Thiamine diphosphate biosynthesis in Leifsonia xyli subsp. cynodontis DSM 46306

Class: Cofactor biosynthesis. Proteins placed by automatic annotation (unreviewed entries).

Sub-pathway: thiamine diphosphate from thiamine phosphate
Step 1 of 1: thiamine-phosphate kinase (EC 2.7.4.16). Genes: thiL (O159_10040, U3P6N0)
  thiamine phosphate + ATP = thiamine diphosphate + ADP [RHEA:15913]
